# Nucleotide metabolism > pyrimidines > ribonucleotide anabolism > UMP synthase

Organism: Cyanidioschyzon merolae
Source: MapMan bin assignment (Mercator4 X4, Ensembl Plants 39)

Genes assigned to this bin (1):
- CYME_CMK046C (uridine 5'-monophosphate synthase)

Identifier: 6.2.1.5
Parent bin: Nucleotide metabolism > pyrimidines > ribonucleotide anabolism
